Organism: Mus musculus (translated from human by orthology)
Evidence: text mining, prediction, high-throughput screens or automatic expansion of pathway diagrams; not curated as such by hand

Text-mined or predicted regulation:
Transcription factors without a cited paper, each regulates transcription of [this gene product]: Ctcf, Egr1, Foxa1 [PAZAR, DoRothEA confidence D]

Target: Endou
Identifier: Q3V188
Protein name: Uridylate-specific endoribonuclease